One subsystem of 2763672.3 (emmamglass/ProbioticsAndWomensHealth), a genome-scale metabolic model of Simiaoa sunii: 6 reactions and 1 gene.
The model file names no subsystems; reactions are grouped by the subsystem or pathway that their identifiers have in BiGG, VMH, KEGG or MetaCyc, so a group may be only a fragment of its pathway.
Gene identifiers with a prefix, such as bpro:PMF13cell1_03608, appear to be sequence matches in KEGG and can belong to other species.

- 2-(2'-Methylthio)ethylmalate ⇌ 3-(2'-Methylthio)ethylmalate in the cytosol. 2-(2'-methylthio)ethylmalate hydroxymutase (EC 5.4.4.-), encoded by bpro:PMF13cell1_03608.
- 2-(7'-Methylthio)heptylmalate ⇌ 3-(7'-Methylthio)heptylmalate in the cytosol. 2-(3'-methylthio)heptylmalate hydroxymutase (EC 5.4.4.-), encoded by bpro:PMF13cell1_03608.
- 2-(4'-Methylthio)butylmalate ⇌ 3-(4'-Methylthio)butylmalate in the cytosol. 2-(3'-methylthio)butylmalate hydroxymutase (EC 5.4.4.-), encoded by bpro:PMF13cell1_03608.
- 2-(5'-Methylthio)pentylmalate ⇌ 3-(5'-Methylthio)pentylmalate in the cytosol. 2-(3'-methylthio)pentylmalate hydroxymutase (EC 5.4.4.-), encoded by bpro:PMF13cell1_03608.
- 2-(6'-Methylthio)hexylmalate ⇌ 3-(6'-Methylthio)hexylmalate in the cytosol. 2-(3'-methylthio)hexylmalate hydroxymutase (EC 5.4.4.-), encoded by bpro:PMF13cell1_03608.
- 2-(3'-Methylthio)propylmalate ⇌ 3-(3'-Methylthio)propylmalate in the cytosol. 2-(3'-methylthio)propylmalate hydroxymutase (EC 5.4.4.-), encoded by bpro:PMF13cell1_03608.

Subsystem: Glucosinolate biosynthesis